Pathway: Pyrimidine metabolism - Trichoderma reesei RUT C-30
KEGG pathway trr00240
Organism: Trichoderma reesei RUT C-30 (Eukaryotes > Fungi > Ascomycetes > Sordariomycetes)
Derived from the reference map by orthology, which does not show that the pathway is active here.
Class: Metabolism > Nucleotide metabolism

## Pyrimidine deoxyribonucleotide biosynthesis, UDP => dTTP (module M00938, complete in this genome)
(1) UDP => dUDP. dUDP + Thioredoxin disulfide + H2O <=> Thioredoxin + UDP (R02018, EC 1.17.4.1). Catalysed by ribonucleoside-diphosphate reductase subunit M1: M419DRAFT_139792; ribonucleoside-diphosphate reductase subunit M2: M419DRAFT_103307.
(2) dUDP <=> dUTP. ATP + dUDP <=> ADP + dUTP (R02331, EC 2.7.4.6). Catalysed by nucleoside-diphosphate kinase: M419DRAFT_122917.
(3) dUTP => dUMP. dUTP + H2O <=> dUMP + Diphosphate (R02100, EC 3.6.1.23). Catalysed by dUTP diphosphatase: M419DRAFT_107817.
(4) dUMP => dTMP. dUMP + 5,10-Methylenetetrahydrofolate <=> Dihydrofolate + dTMP (R02101, EC 2.1.1.45). Catalysed by thymidylate synthase: M419DRAFT_9743.
(5) dTMP => dTDP. ATP + dTMP <=> ADP + dTDP (R02094, EC 2.7.4.9). Catalysed by dTMP kinase: M419DRAFT_140903.
(6) dTDP <=> dTTP. ATP + dTDP <=> ADP + dTTP (R02093, EC 2.7.4.6). Catalysed by nucleoside-diphosphate kinase: M419DRAFT_122917.

## Pyrimidine ribonucleotide biosynthesis, UMP => UDP/UTP,CDP/CTP (module M00052, complete in this genome)
(1) UMP <=> UDP. ATP + UMP <=> ADP + UDP (R00158, EC 2.7.4.14). Catalysed by UMP-CMP kinase: M419DRAFT_128405, M419DRAFT_82159.
(2) UDP <=> UTP. ATP + UDP <=> ADP + UTP (R00156, EC 2.7.4.6). Catalysed by nucleoside-diphosphate kinase: M419DRAFT_122917.
(3) UTP => CTP. ATP + UTP + Ammonia <=> ADP + Orthophosphate + CTP (R00571, EC 6.3.4.2). Catalysed by CTP synthase: M419DRAFT_104597. Alternatively: ATP + UTP + L-Glutamine + H2O <=> ADP + Orthophosphate + CTP + L-Glutamate (R00573, EC 6.3.4.2). Catalysed by CTP synthase: M419DRAFT_104597.
(4) CTP <=> CDP. ATP + CDP <=> ADP + CTP (R00570, EC 2.7.4.6). Catalysed by nucleoside-diphosphate kinase: M419DRAFT_122917.

## Deoxyribonucleotide biosynthesis, ADP/GDP/CDP/UDP => dATP/dGTP/dCTP/dUTP (module M00053, complete in this genome)
(1) ADP => dADP. dADP + Thioredoxin disulfide + H2O <=> Thioredoxin + ADP (R02017, EC 1.17.4.1). Catalysed by ribonucleoside-diphosphate reductase subunit M1: M419DRAFT_139792; ribonucleoside-diphosphate reductase subunit M2: M419DRAFT_103307.
(2) dADP => dATP. ATP + dADP <=> ADP + dATP (R01137, EC 2.7.4.6). Catalysed by nucleoside-diphosphate kinase: M419DRAFT_122917.
(3) New starting compound: GDP => dGDP. dGDP + Thioredoxin disulfide + H2O <=> GDP + Thioredoxin (R02019, EC 1.17.4.1). Catalysed by ribonucleoside-diphosphate reductase subunit M1: M419DRAFT_139792; ribonucleoside-diphosphate reductase subunit M2: M419DRAFT_103307.
(4) dGDP => dGTP. ATP + dGDP <=> ADP + dGTP (R01857, EC 2.7.4.6). Catalysed by nucleoside-diphosphate kinase: M419DRAFT_122917.
(5) New starting compound: CDP => dCDP. dCDP + Thioredoxin disulfide + H2O <=> Thioredoxin + CDP (R02024, EC 1.17.4.1). Catalysed by ribonucleoside-diphosphate reductase subunit M1: M419DRAFT_139792; ribonucleoside-diphosphate reductase subunit M2: M419DRAFT_103307.
(6) dCDP <=> dCTP. ATP + dCDP <=> ADP + dCTP (R02326, EC 2.7.4.6). Catalysed by nucleoside-diphosphate kinase: M419DRAFT_122917.
(7) New starting compound: UDP => dUDP. Reaction R02018 (M419DRAFT_139792, M419DRAFT_103307), as in step 1 of module M00938.
(8) dUDP <=> dUTP. Reaction R02331 (M419DRAFT_122917), as in step 2 of module M00938.

## De novo pyrimidine biosynthesis, glutamine (+ PRPP) => UMP (module M00051, partly present)
(1) L-Glutamine => Carbamoyl phosphate. 2 ATP + L-Glutamine + HCO3- + H2O <=> 2 ADP + Orthophosphate + L-Glutamate + Carbamoyl phosphate (R00575, EC 6.3.5.5). Catalysed by carbamoyl-phosphate synthase large subunit: M419DRAFT_141719; carbamoyl-phosphate synthase small subunit: M419DRAFT_79395; carbamoyl-phosphate synthase / aspartate carbamoyltransferase: M419DRAFT_5640.
(2) Carbamoyl phosphate => N-Carbamoyl-L-aspartate. Carbamoyl phosphate + L-Aspartate <=> Orthophosphate + N-Carbamoyl-L-aspartate (R01397, EC 2.1.3.2). Catalysed by carbamoyl-phosphate synthase / aspartate carbamoyltransferase: M419DRAFT_5640.
(3) N-Carbamoyl-L-aspartate <=> (S)-Dihydroorotate. (S)-Dihydroorotate + H2O <=> N-Carbamoyl-L-aspartate (R01993, EC 3.5.2.3). Catalysed by dihydroorotase: M419DRAFT_138752.
(4) (S)-Dihydroorotate <=> Orotate. (S)-Dihydroorotate + Fumarate <=> Orotate + Succinate (R01867, EC 1.3.98.1). Catalysed by dihydroorotate dehydrogenase (fumarate): M419DRAFT_133060. Alternatively: (S)-Dihydroorotate + Quinone <=> Orotate + Hydroquinone (R01868, EC 1.3.5.2). Catalysed by dihydroorotate dehydrogenase: M419DRAFT_24082.
(5) Orotate + 5-Phospho-alpha-D-ribose 1-diphosphate <=> Orotidine 5'-phosphate. Orotidine 5'-phosphate + Diphosphate <=> Orotate + 5-Phospho-alpha-D-ribose 1-diphosphate (R01870, EC 2.4.2.10). Catalysed by orotate phosphoribosyltransferase: M419DRAFT_104102; uridine monophosphate synthetase: M419DRAFT_139783.
(6) Orotidine 5'-phosphate => UMP. Orotidine 5'-phosphate <=> UMP + CO2 (R00965, EC 4.1.1.23). Catalysed by uridine monophosphate synthetase: M419DRAFT_139783.

## Further reactions
  3-Oxopropanoate => 3-Hydroxypropanoate. 3-Hydroxypropanoate + NADP+ <=> 3-Oxopropanoate + NADPH + H+ (R09289, EC 1.1.1.-). Catalysed by 3-hydroxy acid dehydrogenase / malonic semialdehyde reductase: M419DRAFT_32504.
  Uracil => UMP. UMP + Diphosphate <=> Uracil + 5-Phospho-alpha-D-ribose 1-diphosphate (R00966, EC 2.4.2.9). Catalysed by uracil phosphoribosyltransferase: M419DRAFT_108605, M419DRAFT_113676.
  Uridine => UMP. ATP + Uridine <=> ADP + UMP (R00964, EC 2.7.1.48). Catalysed by uridine kinase: M419DRAFT_135752.
  Uracil <=> Pseudouridine 5'-phosphate. Uracil + D-Ribose 5-phosphate <=> Pseudouridine 5'-phosphate + H2O (R01055, EC 4.2.1.70). Catalysed by pseudouridylate synthase / pseudouridine kinase: M419DRAFT_67377.
  Uridine => UMP. UTP + Uridine <=> UDP + UMP (R00967). Catalysed by uridine kinase: M419DRAFT_135752.
  Uridine => UMP. GTP + Uridine <=> GDP + UMP (R00968, EC 2.7.1.48). Catalysed by uridine kinase: M419DRAFT_135752.
  Uridine => UMP. ITP + Uridine <=> IDP + UMP (R00970). Catalysed by uridine kinase: M419DRAFT_135752.
  Uridine => Uracil. Uridine + H2O <=> Uracil + D-Ribose (R01080, EC 3.2.2.3). Catalysed by uridine nucleosidase: M419DRAFT_96225.
  Uridine => UMP. dGTP + Uridine <=> dGDP + UMP (R01880). Catalysed by uridine kinase: M419DRAFT_135752.
  Uridine => UMP. dTTP + Uridine <=> dTDP + UMP (R02097). Catalysed by uridine kinase: M419DRAFT_135752.
  Uridine => UMP. dCTP + Uridine <=> dCDP + UMP (R02327). Catalysed by uridine kinase: M419DRAFT_135752.
  Uridine => UMP. dUTP + Uridine <=> dUDP + UMP (R02332). Catalysed by uridine kinase: M419DRAFT_135752.
  UDP => UMP. UDP + H2O <=> UMP + Orthophosphate (R00155, EC 3.6.1.5). Catalysed by Golgi apyrase: M419DRAFT_126703.
  dUMP => dUDP. ATP + dUMP <=> ADP + dUDP (R02098, EC 2.7.4.9). Catalysed by dTMP kinase: M419DRAFT_140903.
  dUMP => Deoxyuridine. dUMP + H2O <=> Deoxyuridine + Orthophosphate (R02102, EC 3.1.3.89). Catalysed by 5'-deoxynucleotidase: M419DRAFT_138795.
  dTMP => Thymidine. dTMP + H2O <=> Thymidine + Orthophosphate (R01569, EC 3.1.3.89). Catalysed by 5'-deoxynucleotidase: M419DRAFT_138795.
  dTDP => dTMP. dTDP + H2O <=> dTMP + Orthophosphate (R02092, EC 3.6.1.5). Catalysed by Golgi apyrase: M419DRAFT_126703.
  dTTP => dTDP. dTTP + H2O <=> dTDP + Orthophosphate (R02095, EC 3.6.1.5). Catalysed by Golgi apyrase: M419DRAFT_126703.
  dTTP => dTMP. dTTP + H2O <=> dTMP + Diphosphate (R11323, EC 3.6.1.-). Catalysed by nucleoside triphosphate pyrophosphatase: M419DRAFT_137695.
  UTP => UDP. UTP + H2O <=> UDP + Orthophosphate (R00159, EC 3.6.1.5). Catalysed by Golgi apyrase: M419DRAFT_126703.
  UTP => UMP. UTP + H2O <=> UMP + Diphosphate (R00662, EC 3.6.1.-). Catalysed by nucleoside triphosphate pyrophosphatase: M419DRAFT_137695.
  CTP => CMP. CTP + H2O <=> CMP + Diphosphate (R00515, EC 3.6.1.-). Catalysed by nucleoside triphosphate pyrophosphatase: M419DRAFT_137695.
  Cytidine => CMP. ATP + Cytidine <=> ADP + CMP (R00513, EC 2.7.1.48). Catalysed by uridine kinase: M419DRAFT_135752.
  Cytidine => CMP. UTP + Cytidine <=> UDP + CMP (R00516). Catalysed by uridine kinase: M419DRAFT_135752.
  CMP <=> CDP. ATP + CMP <=> ADP + CDP (R00512, EC 2.7.4.14). Catalysed by UMP-CMP kinase: M419DRAFT_128405, M419DRAFT_82159.
  CDP => CMP. CDP + H2O <=> CMP + Orthophosphate (R00514, EC 3.6.1.5). Catalysed by Golgi apyrase: M419DRAFT_126703.
  dCMP => dUMP. dCMP + H2O <=> dUMP + Ammonia (R01663, EC 3.5.4.12). Catalysed by dCMP deaminase: M419DRAFT_88022.
  dCMP => Deoxycytidine. dCMP + H2O <=> Deoxycytidine + Orthophosphate (R01664, EC 3.1.3.89). Catalysed by 5'-deoxynucleotidase: M419DRAFT_138795.
  dCMP <=> dCDP. ATP + dCMP <=> ADP + dCDP (R01665, EC 2.7.4.14). Catalysed by UMP-CMP kinase: M419DRAFT_128405, M419DRAFT_82159.
  2'-Deoxy-5-hydroxymethylcytidine-5'-diphosphate => 2'-Deoxy-5-hydroxymethylcytidine-5'-triphosphate. 2'-Deoxy-5-hydroxymethylcytidine-5'-diphosphate + ATP <=> 2'-Deoxy-5-hydroxymethylcytidine-5'-triphosphate + ADP (R00139, EC 2.7.4.6). Catalysed by nucleoside-diphosphate kinase: M419DRAFT_122917.
  Deoxycytidine => Deoxyuridine. Deoxycytidine + H2O <=> Deoxyuridine + Ammonia (R02485, EC 3.5.4.5). Catalysed by cytidine deaminase: M419DRAFT_71032.
  Cytidine => CMP. GTP + Cytidine <=> GDP + CMP (R00517, EC 2.7.1.48). Catalysed by uridine kinase: M419DRAFT_135752.
  Cytidine => CMP. dATP + Cytidine <=> dADP + CMP (R01548). Catalysed by uridine kinase: M419DRAFT_135752.
  Cytidine => Uridine. Cytidine + H2O <=> Uridine + Ammonia (R01878, EC 3.5.4.5). Catalysed by cytidine deaminase: M419DRAFT_71032.
  Cytidine => CMP. dGTP + Cytidine <=> dGDP + CMP (R02091). Catalysed by uridine kinase: M419DRAFT_135752.
  Cytidine => CMP. dCTP + Cytidine <=> dCDP + CMP (R02371). Catalysed by uridine kinase: M419DRAFT_135752.
  Cytidine => CMP. dUTP + Cytidine <=> dUDP + CMP (R02372). Catalysed by uridine kinase: M419DRAFT_135752.
  CTP => CDP. CTP + H2O <=> CDP + Orthophosphate (R00569, EC 3.6.1.5). Catalysed by Golgi apyrase: M419DRAFT_126703.
  Pseudouridine => Pseudouridine 5'-phosphate. ATP + Pseudouridine <=> ADP + Pseudouridine 5'-phosphate (R03315, EC 2.7.1.83). Catalysed by pseudouridylate synthase / pseudouridine kinase: M419DRAFT_67377.

## Modules complete in this genome
  Pyrimidine ribonucleotide biosynthesis, UMP => UDP/UTP,CDP/CTP (M00052)
  Deoxyribonucleotide biosynthesis, ADP/GDP/CDP/UDP => dATP/dGTP/dCTP/dUTP (M00053)
  Pyrimidine deoxyribonucleotide biosynthesis, UDP => dTTP (M00938)
